Pathway: Phenylalanine metabolism - Thalassospira marina
KEGG pathway thac00360
Organism: Thalassospira marina (Prokaryotes > Bacteria > Alphaproteobacteria > Thalassospira)
The steps and any description are KEGG's general ones. This genome's genes are matched to them by orthology.
Class: Metabolism > Amino acid metabolism

Reactions:
* 2-(1,2-Epoxy-1,2-dihydrophenyl)acetyl-CoA <=> 2-Oxepin-2(3H)-ylideneacetyl-CoA (R09837, EC 5.3.3.18). Catalysed by 2-(1,2-epoxy-1,2-dihydrophenyl)acetyl-CoA isomerase: CSC3H3_18550.
* 3-Oxo-5,6-dehydrosuberyl-CoA => 5-Carboxy-2-pentenoyl-CoA. 3-Oxo-5,6-dehydrosuberyl-CoA + CoA <=> 5-Carboxy-2-pentenoyl-CoA + Acetyl-CoA (R09839, EC 2.3.1.223). Catalysed by 2-(1,2-epoxy-1,2-dihydrophenyl)acetyl-CoA isomerase: CSC3H3_18550.
* 5-Carboxy-2-pentenoyl-CoA => (3S)-3-Hydroxyadipyl-CoA. 5-Carboxy-2-pentenoyl-CoA + H2O <=> (3S)-3-Hydroxyadipyl-CoA (R06942, EC 4.2.1.17). Catalysed by enoyl-CoA hydratase: CSC3H3_20495.
* (3S)-3-Hydroxyadipyl-CoA => 3-Oxoadipyl-CoA. (3S)-3-Hydroxyadipyl-CoA + NAD+ <=> 3-Oxoadipyl-CoA + NADH + H+ (R06941, EC 1.1.1.157). Catalysed by 3-hydroxybutyryl-CoA dehydrogenase: CSC3H3_16755.
* Phenylpyruvate <=> L-Phenylalanine. L-Phenylalanine + 2-Oxoglutarate <=> Phenylpyruvate + L-Glutamate (R00694, EC 2.6.1.1, 2.6.1.9). Catalysed by aspartate aminotransferase: CSC3H3_15435; histidinol-phosphate aminotransferase: CSC3H3_16835.
* D-Phenylalanine => Phenylpyruvate. D-Phenylalanine + H2O + Quinone <=> Phenylpyruvate + Ammonia + Hydroquinone (R01374, EC 1.4.5.1). Catalysed by D-amino-acid dehydrogenase: CSC3H3_10400.
* Phenylpyruvate => 2-Hydroxyphenylacetate. Phenylpyruvate + Oxygen <=> 2-Hydroxyphenylacetate + CO2 (R01372, EC 1.13.11.27). Catalysed by 4-hydroxyphenylpyruvate dioxygenase: hppD (CSC3H3_21710).
* D-Phenylalanine <=> Phenylpyruvate. D-Phenylalanine + 2-Oxoglutarate <=> Phenylpyruvate + D-Glutamate (R01582, EC 2.6.1.21). Catalysed by D-alanine transaminase: CSC3H3_04905, CSC3H3_09615.
* L-Phenylalanine => 2-Phenylacetamide. L-Phenylalanine + Oxygen <=> 2-Phenylacetamide + CO2 (R00698, EC 1.11.1.21). Catalysed by catalase-peroxidase: katG (CSC3H3_22555).
* L-Phenylalanine => L-Tyrosine. Tetrahydrobiopterin + L-Phenylalanine + Oxygen <=> Dihydrobiopterin + L-Tyrosine + H2O (R01795, EC 1.14.16.1). Catalysed by phenylalanine-4-hydroxylase: CSC3H3_17220.
